Organism: Panicum hallii
Source: MapMan bin assignment (PLAZA 5.0)

Genes assigned to this bin (2):
- Pahal.3G308300
- Pahal.3G120100

MapMan bin: Protein biosynthesis > ribosome biogenesis > small ribosomal subunit (SSU) > SSU proteome > component RPS4
Identifier: 17.1.3.1.5
Parent bin: Protein biosynthesis > ribosome biogenesis > small ribosomal subunit (SSU) > SSU proteome
